MapMan bin: Protein modification > phosphorylation > CAMK protein kinase superfamily > PEP carboxylase kinase (PPCK)
Species: Brassica rapa
Database: MapMan bin assignment (PLAZA 5.0)
Identifier: 18.4.5.7
Parent bin: Protein modification > phosphorylation > CAMK protein kinase superfamily

Genes assigned to this bin (3):
- BraA06t23769Z
- BraA08t35413Z
- BraA05t23039Z
